Photorespiration

Organism: Humulus lupulus
Source: Plant Reactome R-HLH-1119312; GO: photorespiration (GO:0009853)

Inferred computationally, by protein orthology, from the curated rice pathway; names of forms and residue numbers follow that pathway's proteins.

Part of: Metabolism and regulation

Steps (the source gives no order):

Step 1: D-ribulose-1,5-bisphosphate+O2 -> 2-phosphoglycolate+3-phosphoglycerate
D-ribulose-1,5-bisphosphate + O2 => 2-phosphoglycolate + 3PG
Location: chloroplast
Catalysed by: RuBisCO, ribulose-bisphosphate carboxylase activity (EC 4.1.1.39)
Where:
  D-ribulose-1,5-bisphosphate = D-ribose 1,5-bisphosphate
  2-phosphoglycolate = 2-phosphoglycolic acid
  3PG = 3-phosphonato-D-glycerate(3-)
  RuBisCO = complex of Ghost homologue of rbcS, HUMLU_hap_011740F_001.g4.t1

Step 2: glycine+NAD+THF -> 5,10-ch2-THF+CO2+NH3+NADH
Gly + NAD+ + THF => 5,10-methylene-THF + CO2 + NADH + NH3
Location: mitochondrial matrix
Catalysed by: GDC, glycine dehydrogenase (decarboxylating) activity (EC 1.4.4.2)
Where:
  Gly = glycine
  THF = (6S)-5,6,7,8-tetrahydrofolate(2-)
  5,10-methylene-THF = (6R)-5,10-methylenetetrahydrofolate(2-)
  GDC = complex of HUMLU_hap_002482F_002.g2.t1, HUMLU_hap_000063F_016.g12.t2, Ghost homologue of GDC-P, Ghost homologue of GDC-T

Members (3): HUMLU_hap_000063F_016.g12.t2, HUMLU_hap_002482F_002.g2.t1, HUMLU_hap_011740F_001.g4.t1